Organism: Medicago truncatula
Source: PlantRegMap
Method: promoter scan with the factor's binding motif, no further support

Genes with the motif in their promoter (474):
Medtr0027s0180, Medtr0053s0020, Medtr0062s0040, Medtr0105s0060, Medtr0137s0040, Medtr0151s0010, Medtr0194s0040, Medtr0197s0070, Medtr0219s0050, Medtr0339s0020, Medtr0449s0040, Medtr0492s0020, Medtr0543s0010, Medtr0556s0030, Medtr0684s0010, Medtr0777s0020, Medtr1g006970, Medtr1g007740, Medtr1g008120, Medtr1g014310, Medtr1g025460, Medtr1g026590, Medtr1g029100, Medtr1g030030, Medtr1g030050,
Medtr1g038920, Medtr1g040475, Medtr1g041225, Medtr1g041300, Medtr1g041435, Medtr1g041685, Medtr1g041915, Medtr1g044650, Medtr1g045930, Medtr1g047790, Medtr1g049180, Medtr1g050545, Medtr1g052210, Medtr1g053190, Medtr1g053520, Medtr1g054545, Medtr1g056470, Medtr1g059090, Medtr1g059270, Medtr1g062630, Medtr1g062840, Medtr1g067340, Medtr1g067570, Medtr1g070120, Medtr1g070240,
Medtr1g072650, Medtr1g072780, Medtr1g072800, Medtr1g076360, Medtr1g077020, Medtr1g077280, Medtr1g077670, Medtr1g078210, Medtr1g083380, Medtr1g083720, Medtr1g086660, Medtr1g087470, Medtr1g098760, Medtr1g098810, Medtr1g101130, Medtr1g101770, Medtr1g101975, Medtr1g102590, Medtr1g104980, Medtr1g108340, Medtr1g109550, Medtr1g115860, Medtr2g006770, Medtr2g008170, Medtr2g013350,
Medtr2g015310, Medtr2g015510, Medtr2g018580, Medtr2g018660, Medtr2g021200, Medtr2g022950, Medtr2g027100, Medtr2g027110, Medtr2g027300, Medtr2g029790, Medtr2g033720, Medtr2g033740, Medtr2g034560, Medtr2g035310, Medtr2g035580, Medtr2g036020, Medtr2g043040, Medtr2g045305, Medtr2g046050, Medtr2g047838, Medtr2g047960, Medtr2g054940, Medtr2g061370, Medtr2g064440, Medtr2g066940,
Medtr2g067150, Medtr2g075470, Medtr2g079700, Medtr2g082185, Medtr2g082510, Medtr2g083850, Medtr2g084170, Medtr2g084200, Medtr2g084505, Medtr2g084805, Medtr2g087160, Medtr2g087630, Medtr2g087640, Medtr2g090405, Medtr2g090705, Medtr2g091170, Medtr2g094160, Medtr2g096090, Medtr2g096960, Medtr2g102283, Medtr2g105380, Medtr2g437680, Medtr2g438830, Medtr3g005100, Medtr3g006500,
Medtr3g007300, Medtr3g010260, Medtr3g010970, Medtr3g010980, Medtr3g012060, Medtr3g013570, Medtr3g018680, Medtr3g021205, Medtr3g033420, Medtr3g040410, Medtr3g040430, Medtr3g041730, Medtr3g047380, Medtr3g051530, Medtr3g053790, Medtr3g054130, Medtr3g056585, Medtr3g063250, Medtr3g065890, Medtr3g070160, Medtr3g071340, Medtr3g071560, Medtr3g072360, Medtr3g078310, Medtr3g078610,
Medtr3g079550, Medtr3g080455, Medtr3g084410, Medtr3g084430, Medtr3g086580, Medtr3g087080, Medtr3g087820, Medtr3g087830, Medtr3g088705, Medtr3g088930, Medtr3g089890, Medtr3g094190, Medtr3g094300, Medtr3g099350, Medtr3g101320, Medtr3g101750, Medtr3g107520, Medtr3g107980, Medtr3g110202, Medtr3g114620, Medtr3g114840, Medtr3g114845, Medtr3g115900, Medtr3g116430, Medtr3g116940,
Medtr3g116950, Medtr3g116960, Medtr3g117530, Medtr3g435430, Medtr3g448430, Medtr3g450690, Medtr3g451230, Medtr3g452310, Medtr3g463590, Medtr3g463810, Medtr3g465280, Medtr3g467390, Medtr4g005090, Medtr4g006390, Medtr4g007850, Medtr4g008660, Medtr4g012740, Medtr4g013240, Medtr4g015030, Medtr4g016490, Medtr4g016810, Medtr4g021715, Medtr4g023750, Medtr4g026070, Medtr4g029030,
Medtr4g030040, Medtr4g032660, Medtr4g033230, Medtr4g033270, Medtr4g036095, Medtr4g036835, Medtr4g045990, Medtr4g048580, Medtr4g051093, Medtr4g053360, Medtr4g057645, Medtr4g061070, Medtr4g063160, Medtr4g063925, Medtr4g064150, Medtr4g068320, Medtr4g069160, Medtr4g069960, Medtr4g070810, Medtr4g073280, Medtr4g074460, Medtr4g076080, Medtr4g081270, Medtr4g081310, Medtr4g081410,
Medtr4g092110, Medtr4g094232, Medtr4g094725, Medtr4g095330, Medtr4g095490, Medtr4g097790, Medtr4g098850, Medtr4g100530, Medtr4g103865, Medtr4g108080, Medtr4g108100, Medtr4g108310, Medtr4g109010, Medtr4g109130, Medtr4g113830, Medtr4g113990, Medtr4g114770, Medtr4g114785, Medtr4g115580, Medtr4g115670, Medtr4g116520, Medtr4g117140, Medtr4g117180, Medtr4g117660, Medtr4g118590,
Medtr4g118820, Medtr4g119460, Medtr4g120720, Medtr4g122635, Medtr4g125530, Medtr4g128620, Medtr4g129770, Medtr4g131220, Medtr4g131390, Medtr4g132940, Medtr4g132963, Medtr4g133130, Medtr4g133550, Medtr4g134270, Medtr4g134790, Medtr5g005030, Medtr5g006070, Medtr5g006660, Medtr5g012780, Medtr5g012850, Medtr5g012900, Medtr5g013020, Medtr5g015090, Medtr5g016410, Medtr5g017000,
Medtr5g017110, Medtr5g018240, Medtr5g019500, Medtr5g019810, Medtr5g020180, Medtr5g020480, Medtr5g021270, Medtr5g022590, Medtr5g025570, Medtr5g029990, Medtr5g030520, Medtr5g037190, Medtr5g037200, Medtr5g038130, Medtr5g040170, Medtr5g041900, Medtr5g042010, Medtr5g049260, Medtr5g049270, Medtr5g058225, Medtr5g060750, Medtr5g061560, Medtr5g066990, Medtr5g069470, Medtr5g069890,
Medtr5g072040, Medtr5g076370, Medtr5g077870, Medtr5g079460, Medtr5g083720, Medtr5g084730, Medtr5g084810, Medtr5g087560, Medtr5g089280, Medtr5g090570, Medtr5g093640, Medtr5g095660, Medtr5g097190, Medtr5g098630, Medtr5g460900, Medtr6g003940, Medtr6g004980, Medtr6g007030, Medtr6g014345, Medtr6g015385, Medtr6g015390, Medtr6g017105, Medtr6g018710, Medtr6g022420, Medtr6g023180,
Medtr6g025680, Medtr6g027540, Medtr6g027920, Medtr6g033235, Medtr6g033495, Medtr6g034915, Medtr6g036477, Medtr6g037440, Medtr6g039440, Medtr6g042530, Medtr6g044740, Medtr6g047570, Medtr6g047700, Medtr6g047880, Medtr6g048310, Medtr6g052260, Medtr6g053740, Medtr6g055940, Medtr6g064950, Medtr6g069510, Medtr6g070920, Medtr6g073120, Medtr6g074890, Medtr6g080710, Medtr6g081000,
Medtr6g082780, Medtr6g082930, Medtr6g082950, Medtr6g084060, Medtr6g086170, Medtr6g086300, Medtr6g086455, Medtr6g088660, Medtr6g088845, Medtr6g090585, Medtr6g092580, Medtr6g452880, Medtr6g453030, Medtr7g005290, Medtr7g006110, Medtr7g006120, Medtr7g006570, Medtr7g009700, Medtr7g012290, Medtr7g015750, Medtr7g018290, Medtr7g020800, Medtr7g021040, Medtr7g026520, Medtr7g033685,
Medtr7g033690, Medtr7g035245, Medtr7g035455, Medtr7g039450, Medtr7g051040, Medtr7g057270, Medtr7g057920, Medtr7g059040, Medtr7g062930, Medtr7g065230, Medtr7g065260, Medtr7g065860, Medtr7g067450, Medtr7g068520, Medtr7g068940, Medtr7g070010, Medtr7g070240, Medtr7g070280, Medtr7g077313, Medtr7g077860, Medtr7g078150, Medtr7g079050, Medtr7g080750, Medtr7g084310, Medtr7g086050,
Medtr7g087190, Medtr7g087570, Medtr7g088510, Medtr7g090670, Medtr7g090860, Medtr7g091050, Medtr7g092260, Medtr7g092570, Medtr7g092740, Medtr7g093140, Medtr7g093170, Medtr7g094490, Medtr7g096570, Medtr7g099450, Medtr7g099890, Medtr7g100570, Medtr7g104490, Medtr7g104630, Medtr7g105430, Medtr7g106910, Medtr7g110090, Medtr7g110440, Medtr7g110860, Medtr7g111850, Medtr7g112850,
Medtr7g112860, Medtr7g117425, Medtr7g445890, Medtr7g450740, Medtr7g490340, Medtr8g006645, Medtr8g006895, Medtr8g007210, Medtr8g007220, Medtr8g010240, Medtr8g011780, Medtr8g012620, Medtr8g013920, Medtr8g020340, Medtr8g021980, Medtr8g028785, Medtr8g030665, Medtr8g031080, Medtr8g033390, Medtr8g036205, Medtr8g040480, Medtr8g040740, Medtr8g045090, Medtr8g046060, Medtr8g046295,
Medtr8g059435, Medtr8g060470, Medtr8g062080, Medtr8g063320, Medtr8g066620, Medtr8g068720, Medtr8g069390, Medtr8g088020, Medtr8g089805, Medtr8g091600, Medtr8g093850, Medtr8g094580, Medtr8g096470, Medtr8g096570, Medtr8g097370, Medtr8g098695, Medtr8g099325, Medtr8g099700, Medtr8g100150, Medtr8g105190, Medtr8g107460, Medtr8g445680, Medtr8g445990, Medtr8g447090

Regulon: Medtr4g085910 targets
